One subsystem of EMBL GEMs Catenuloplanes japonicus NRRL B 16061, a genome-scale metabolic model of Catenuloplanes japonicus NRRL B 16061: 61 reactions and 2 genes.
The model file names no subsystems; reactions are grouped by the subsystem or pathway that their identifiers have in BiGG, VMH, KEGG or MetaCyc, so a group may be only a fragment of its pathway.

- 2',3'-Cyclic AMP [extracellular space] ⇌ 2',3'-Cyclic AMP [periplasm]. 23cAMP transport via diffusion (extracellular to periplasm), no gene assigned.
- 2',3'-Cyclic CMP [extracellular space] ⇌ 2',3'-Cyclic CMP [periplasm]. 23cCMP transport via diffusion (extracellular to periplasm), no gene assigned.
- 2',3'-Cyclic GMP [extracellular space] ⇌ 2',3'-Cyclic GMP [periplasm]. 23cGMP transport via diffusion (extracellular to periplasm), no gene assigned.
- 2',3'-Cyclic UMP [extracellular space] ⇌ 2',3'-Cyclic UMP [periplasm]. 23cUMP transport via diffusion (extracellular to periplasm), no gene assigned.
- 3 Hydroxyphenylacetic acid [extracellular space] ⇌ 3 Hydroxyphenylacetic acid [periplasm]. 3 hydroxyphenylacetic acid transport via diffusion extracellular to periplasm, encoded by WP_033344876.1.
- Acetaldehyde [extracellular space] ⇌ Acetaldehyde [periplasm]. Acetaldehyde transport via diffusion (extracellular to periplasm), no gene assigned.
- Allantoin [extracellular space] ⇌ Allantoin [periplasm]. Allantoin transport via diffusion (extracellular to periplasm), no gene assigned.
- AMP [extracellular space] ⇌ AMP [periplasm]. AMP transport via diffusion (extracellular to periplasm), no gene assigned.
- N-Acetyl-D-glucosamine(anhydrous)N-Acetylmuramic acid [extracellular space] ⇌ N-Acetyl-D-glucosamine(anhydrous)N-Acetylmuramic acid [periplasm]. GlcNAc-anhMurNAc transport via diffusion (extracellular to periplasm), no gene assigned.
- L-Asparagine [extracellular space] ⇌ L-Asparagine [periplasm]. L-asparagine transport via diffusion (extracellular to periplasm), no gene assigned.
- Arsenite [extracellular space] ⇌ Arsenite [periplasm]. Arsenite transport via diffusion (extracellular to periplasm), no gene assigned.
- L-Aspartate [extracellular space] ⇌ L-Aspartate [periplasm]. L-aspartate transport via diffusion (extracellular to periplasm), no gene assigned.
- Butanesulfonate [extracellular space] ⇌ Butanesulfonate [periplasm]. Butanesulfonate transport via diffusion (extracellular to periplasm), no gene assigned.
- Butyrate (n-C4:0) [extracellular space] ⇌ Butyrate (n-C4:0) [periplasm]. Butyrate transport via diffusion (extracellular to periplasm), no gene assigned.
- Cellobiose [extracellular space] ⇌ Cellobiose [periplasm]. Cellobiose transport transport via diffusion extracellular to periplasm, encoded by WP_033344876.1.
- Cellobiose [periplasm] → Cellobiose [cytosol]. Cellobiose transport via permease, no gene assigned.
- CMP [extracellular space] ⇌ CMP [periplasm]. CMP transport via diffusion (extracellular to periplasm), no gene assigned.
- Co2+ [extracellular space] ⇌ Co2+ [periplasm]. Cobalt (Co+2) transport via diffusion (extracellular to periplasm), no gene assigned.
- Cu+ [extracellular space] ⇌ Cu+ [periplasm]. Copper (Cu+1) transport via diffusion (extracellular to periplasm), no gene assigned.
- Cytidine [extracellular space] ⇌ Cytidine [periplasm]. Cytidine transport via diffusion (extracellular to periplasm), no gene assigned.
- DAMP [extracellular space] ⇌ DAMP [periplasm]. DAMP transport via diffusion (extracellular to periplasm), no gene assigned.
- D Arabinose [extracellular space] ⇌ D Arabinose [periplasm]. D-arabinose transport via diffusion (extracellular to periplasm), encoded by WP_033344876.1.
- Decanoate (n-C10:0) [extracellular space] ⇌ Decanoate (n-C10:0) [periplasm]. Decanoate transport via diffusion (extracellular to periplasm), no gene assigned.
- DCMP [extracellular space] ⇌ DCMP [periplasm]. DCMP transport via diffusion (extracellular to periplasm), no gene assigned.
- DGMP [extracellular space] ⇌ DGMP [periplasm]. DGMP transport via diffusion (extracellular to periplasm), no gene assigned.
- DTMP [extracellular space] ⇌ DTMP [periplasm]. DTMP transport via diffusion (extracellular to periplasm), no gene assigned.
- Ethanesulfonate [extracellular space] ⇌ Ethanesulfonate [periplasm]. Ethanesulfonate transport via diffusion (extracellular to periplasm), no gene assigned.
- Formaldehyde [extracellular space] ⇌ Formaldehyde [periplasm]. Formaldehyde transport via diffusion (extracellular to periplasm), no gene assigned.
- D-Fructose [extracellular space] ⇌ D-Fructose [periplasm]. D-fructose transport via diffusion (extracellular to periplasm), no gene assigned.
- D-Fructuronate [extracellular space] ⇌ D-Fructuronate [periplasm]. D-fructuronate transport via diffusion (extracellular), no gene assigned.
- L-Galactonate [extracellular space] ⇌ L-Galactonate [periplasm]. L-galactonate transport via diffusion (extracellular to periplasm), no gene assigned.
- D-Galacturonate [extracellular space] ⇌ D-Galacturonate [periplasm]. D-galacturonate transport via diffusion (extracellular to periplasm), no gene assigned.
- D-Glucuronate [extracellular space] ⇌ D-Glucuronate [periplasm]. D-glucuronat transport via diffusion (extracellular to periplasm), no gene assigned.
- L-Glutamine [extracellular space] ⇌ L-Glutamine [periplasm]. L-glutamine transport via diffusion (extracellular to periplasm), no gene assigned.
- L-Glutamate [extracellular space] ⇌ L-Glutamate [periplasm]. L-glutamate transport via diffusion (extracellular to periplasm), no gene assigned.
- Glycerol [extracellular space] ⇌ Glycerol [periplasm]. Glycerol transport via diffusion (extracellular to periplasm), no gene assigned.
- GMP [extracellular space] ⇌ GMP [periplasm]. GMP transport via diffusion (extracellular to periplasm), no gene assigned.
- H2O [extracellular space] ⇌ H2O [periplasm]. H2O transport via diffusion (extracellular to periplasm), encoded by WP_085067376.1 (can also be spontaneous).
- L-Isoleucine [extracellular space] ⇌ L-Isoleucine [periplasm]. L-isoleucine transport via diffusion (extracellular to periplasm), no gene assigned.
- IMP [extracellular space] ⇌ IMP [periplasm]. IMP transport via diffusion (extracellular to periplasm), no gene assigned.
- Isethionic acid [extracellular space] ⇌ Isethionic acid [periplasm]. Isethionate transport via diffusion (extracellular to periplasm), no gene assigned.
- Melibiose [extracellular space] ⇌ Melibiose [periplasm]. Melibiose transport via diffusion (extracellular to periplasm), no gene assigned.
- Magnesium [extracellular space] ⇌ Magnesium [periplasm]. Magnesium (Mg+2) transport via diffusion (extracellular to periplasm), no gene assigned.
- Ammonium [extracellular space] ⇌ Ammonium [periplasm]. Ammonia transport via diffusion (extracellular to periplasm), spontaneous (no gene).
- Octanoate (n-C8:0) [extracellular space] ⇌ Octanoate (n-C8:0) [periplasm]. Octanoate transport via diffusion (extracellular to periplasm), no gene assigned.
- Phenylacetaldehyde [extracellular space] ⇌ Phenylacetaldehyde [periplasm]. Phenethylacetaldehyde transport via diffusion (extracellular to periplasm), no gene assigned.
- Phosphate [extracellular space] ⇌ Phosphate [periplasm]. Phosphate transport via diffusion (extracellular to periplasm), no gene assigned.
- Propionate (n-C3:0) [extracellular space] ⇌ Propionate (n-C3:0) [periplasm]. Propionate transport via diffusion, no gene assigned.
- L-Prolinylglycine [extracellular space] ⇌ L-Prolinylglycine [periplasm]. L-Prolinylglycine transport via diffusion (extracellular to periplasm), no gene assigned.
- Putrescine [extracellular space] ⇌ Putrescine [periplasm]. Putrescine transport via diffusion (extracellular to periplasm), no gene assigned.
- Quinate [extracellular space] ⇌ Quinate [periplasm]. Quinate transport via diffusion (extracellular to periplasm), no gene assigned.
- Raffinose [extracellular space] ⇌ Raffinose [periplasm]. Raffinose transport transport via diffusion extracellular to periplasm, encoded by WP_033344876.1.
- D-Ribose [extracellular space] ⇌ D-Ribose [periplasm]. Ribose transport via diffusion (extracellular to periplasm), no gene assigned.
- Salicin [extracellular space] ⇌ Salicin [periplasm]. Salicin transport transport via diffusion extracellular to periplasm, encoded by WP_033344876.1.
- L-Serine [extracellular space] ⇌ L-Serine [periplasm]. L-serine transport via diffusion (extracellular to periplasm), no gene assigned.
- Shikimate [extracellular space] ⇌ Shikimate [periplasm]. Shikimate transport via diffusion (extracellular to periplasm), no gene assigned.
- Sucrose [extracellular space] ⇌ Sucrose [periplasm]. Sucrose transport transport via diffusion (extracellular to periplasm), no gene assigned.
- Sulfoacetate [extracellular space] ⇌ Sulfoacetate [periplasm]. Sulfoaceate transport via diffusion (extracellular to periplasm), no gene assigned.
- D-tartrate [extracellular space] ⇌ D-tartrate [periplasm]. D-tartrate transport via diffusion (extracellular to periplasm), no gene assigned.
- UMP [extracellular space] ⇌ UMP [periplasm]. UMP transport via diffusion (extracellular to periplasm), no gene assigned.
- Xanthosine 5'-phosphate [extracellular space] ⇌ Xanthosine 5'-phosphate [periplasm]. XMP transport via diffusion (extracellular to periplasm), no gene assigned.

Genes: WP_033344876.1, WP_085067376.1

Subsystem: Transport, Outer Membrane Porin